Nucleotide excision repair - Aggregatibacter actinomycetemcomitans D11S-1
KEGG pathway aat03420
Organism: Aggregatibacter actinomycetemcomitans D11S-1 (Prokaryotes > Bacteria > other Gammaproteobacteria > Aggregatibacter)
Genes are placed on KEGG's reference pathway by orthology. The organism may not use every step.
Class: Genetic Information Processing > Replication and repair

Nucleotide excision repair (NER) is a mechanism to recognize and repair bulky DNA damage caused by compounds, environmental carcinogens, and exposure to UV-light. In humans hereditary defects in the NER pathway are linked to at least three diseases: xeroderma pigmentosum (XP), Cockayne syndrome (CS), and trichothiodystrophy (TTD). The repair of damaged DNA involves at least 30 polypeptides within two different sub-pathways of NER known as transcription-coupled repair (TCR-NER) and global genome repair (GGR-NER). TCR refers to the expedited repair of lesions located in the actively transcribed strand of genes by RNA polymerase II (RNAP II). In GGR-NER the first step of damage recognition involves XPC-hHR23B complex together with XPE complex (in prokaryotes, uvrAB complex). The following steps of GGR-NER and TCR-NER are similar.

Genes
* D11S_0770: transcription-repair coupling factor [K03723; EC 5.6.2.4]
* D11S_0457: excinuclease ABC subunit A [K03701]
* D11S_1589: excinuclease ABC subunit B [K03702]
* uvrC (D11S_1218): excinuclease ABC subunit C [K03703]
* uvrD (D11S_1723): DNA-dependent helicase II [K03657; EC 5.6.2.4]
* D11S_0195: DNA polymerase I [K02335; EC 2.7.7.7]
* ligA (D11S_1530): NAD-dependent DNA ligase LigA [K01972; EC 6.5.1.2]
